MapMan bin: Multi-process regulation > Programmed Cell Death (PCD) system > PCD regulatory factor (PDCD5)
Species: Tarenaya hassleriana
Database: MapMan bin assignment (PLAZA 5.0)
Identifier: 27.2.8
Parent bin: Multi-process regulation > Programmed Cell Death (PCD) system

Genes assigned to this bin (2):
- THA.LOC104812663
- THA.LOC104814282
